External stimuli response > pathogen > effector-triggered immunity (ETI) network > EDS1-PAD4/SAG101 signalling heterodimers > component EDS1
Magnolia biondii, MapMan bin assignment (PLAZA 5.0)

Identifier: 26.9.2.4.1
Parent bin: External stimuli response > pathogen > effector-triggered immunity (ETI) network > EDS1-PAD4/SAG101 signalling heterodimers

Genes assigned to this bin (1):
- MBI03_g28477_MAGBIO
